Protein neddylation in Castanea mollissima

Class: Protein modification. Proteins placed by automatic annotation (unreviewed entries).

Other members. Genes: CMV_015672 (A0A8J4QVW9), CMV_019077 (A0A8J4QZ05), CMV_014874 (A0A8J4VU00)
